Organism: Setaria viridis
Source: PlantRegMap
Method: promoter motif matches that lie in conserved elements or pass the FunTFBS conservation filter

Targets with a functional binding site (FunTFBS) (3):
Sevir.1G303700, Sevir.6G058400, Sevir.8G034800

Targets with a motif in a conserved element (12):
Sevir.7G009500, Sevir.3G129800, Sevir.8G253200, Sevir.6G125100, Sevir.5G176800, Sevir.9G046300, Sevir.1G318300, Sevir.8G040000, Sevir.6G164200, Sevir.7G305200, Sevir.2G235300, Sevir.5G186400

Regulon: Sevir.5G041700 targets
